Glycerolipid metabolism in Thioclava atlantica 13D2W 2
Subsystem of EMBL GEMs Thioclava atlantica 13D2W 2, a genome-scale metabolic model of Thioclava atlantica 13D2W 2. It holds 3 reactions and 5 genes.
The model file names no subsystems; reactions are grouped by the subsystem or pathway that their identifiers have in BiGG, VMH, KEGG or MetaCyc, so a group may be only a fragment of its pathway.

- D-Glyceraldehyde + H+ + NADPH => Glycerol + NADP+ in the cytosol. Alcohol dehydrogenase  glycerol  NADP (EC 1.1.1.72), encoded by WP_038143686.1.
- ATP + Dihydroxyacetone => ADP + Dihydroxyacetone phosphate + H+ in the cytosol. Dihydroxyacetone kinase (EC 2.7.1.29), encoded by WP_038148178.1.
- D-Glyceraldehyde + H2O + NAD+ => (R)-Glycerate + 2 H+ + NADH in the cytosol. D-Glyceraldehyde dehydrogenase (EC 1.2.1.3), encoded by WP_038143143.1 or WP_038144990.1 or WP_051855650.1.

Genes: WP_038143686.1, WP_038148178.1, WP_038143143.1, WP_038144990.1, WP_051855650.1